# Salmonella enterica subsp. enterica serovar Agona str. SL483

Carbohydrate-active enzymes of this genome, by CAZy family (locus or protein name [GenBank protein]).
Taxonomy ID: 454166
Lineage: cellular organisms; Bacteria; Pseudomonadati; Pseudomonadota; Gammaproteobacteria; Enterobacterales; Enterobacteriaceae; Salmonella; Salmonella enterica; Salmonella enterica subsp. enterica; Salmonella enterica subsp. enterica serovar Agona
Glycoside Hydrolases (GH) in 45 proteins; GlycosylTransferases (GT) in 43 proteins; Carbohydrate Esterases (CE) in 3 proteins; Carbohydrate-Binding Modules (CBM) in 8 proteins

GH1
  SeAg_B3208 [ACH52158.1]
  SeAg_B4001 [ACH49506.1]
GH3
  SeAg_B1976 [ACH49871.1]
  SeAg_B2311 [ACH49782.1]
GH4
  SeAg_B1855 [ACH52234.1]
  SeAg_B4562 [ACH49212.1]
GH8
  SeAg_B3825 (BcsZ) [ACH52186.1]
GH13
  SeAg_B1606 (TreY) [ACH48624.1]
  SeAg_B3878 [ACH51104.1]
  SeAg_B1157 [ACH52888.1]
  SeAg_B4736 (TreC) [ACH49759.1]
GH18+CBM5
  SeAg_B0021 [ACH49326.1]
GH19+CBM73
  SeAg_B0274 [ACH51306.1]
GH23
  SeAg_B2999 [ACH52259.1]
  SeAg_B3276 [ACH48822.1]
  SeAg_B4906 [ACH51732.1]
  SeAg_B4473 [ACH51898.1]
  SeAg_B2729 [ACH48811.1]
GH23+CBM50+CBM50
  SeAg_B0304 (MltD) [ACH49731.1]
GH24
  SeAg_B3812 (fragment) [ACH51173.1]
  SeAg_B2861 [ACH49384.1]
GH30
  SeAg_B4708 [ACH50449.1]
GH31
  SeAg_B4250 [ACH50702.1]
  SeAg_B0046 [ACH49910.1]
  SeAg_B3966 [ACH50210.1]
GH33
  SeAg_B1929 [ACH52300.1]
GH37
  SeAg_B3810 [ACH49889.1]
  SeAg_B1337 [ACH51939.1]
GH43
  SeAg_B0168 [ACH50847.1]
GH73
  SeAg_B3877 (BaX) [ACH51695.1]
  SeAg_B2006 (FlgJ) [ACH50487.1]
GH77
  SeAg_B3715 (MalQ) [ACH50680.1]
GH103
  SeAg_B2951 (MltB) [ACH50430.1]
GH105
  SeAg_B1211 [ACH50866.1]
GH108
  SeAg_B0018 [ACH51123.1]
GH127
  SeAg_B3893 [ACH48583.1]
GH186
  SeAg_B2039 (MdoG) [ACH48539.1]
  SeAg_B1535 [ACH48589.1]
GHnc
  SeAg_A0033 [ACH48418.1]
  SeAg_B1987 [ACH52270.1]
GT1
  SeAg_B2885 [ACH49568.1]
GT2
  SeAg_B2212 [ACH51847.1]
  SeAg_B2240 [ACH50388.1]
  SeAg_B2434 [ACH51441.1]
  SeAg_B2210 [ACH49804.1]
  SeAg_B2236 [ACH52547.1]
  SeAg_B0603 [ACH51527.1]
  SeAg_B4458 [ACH52996.1]
  SeAg_B3827 (BcsA) [ACH52875.1]
  SeAg_B2038 [ACH50232.1]
  SeAg_B3925 [ACH52693.1]
GT4
  SeAg_B2211 [ACH49970.1]
  SeAg_B2225 [ACH52294.1]
  SeAg_B3937 [ACH52251.1]
  SeAg_B3932 [ACH51121.1]
  SeAg_B3939 [ACH51120.1]
  SeAg_B2231 (WcaI) [ACH50637.1]
  SeAg_B2238 [ACH49553.1]
GT5
  SeAg_B3736 [ACH49360.1]
GT8
  SeAg_B3936 [ACH50276.1]
  SeAg_B3935 [ACH49775.1]
GT9
  SeAg_B3929 (RfaF) [ACH51550.1]
  SeAg_B3940 [ACH52187.1]
  SeAg_B3930 (RfaC) [ACH49264.1]
GT19
  SeAg_B0270 (LpxB) [ACH50660.1]
GT20
  SeAg_B1193 [ACH49413.1]
GT26
  SeAg_B4155 [ACH50049.1]
GT28
  SeAg_B0145 (MurG) [ACH51932.1]
GT30
  SeAg_B3941 [ACH49088.1]
GT35
  SeAg_B3735 [ACH52197.1]
  SeAg_B3716 [ACH48800.1]
GT51
  SeAg_B0225 (MrcB) [ACH52403.1]
  SeAg_B3516 (MtgA) [ACH51115.1]
  SeAg_B3692 (MrcA) [ACH51645.1]
  SeAg_B2683 (PbpC) [ACH49073.1]
GT56
  SeAg_B4153 (WecF) [ACH51032.1]
GT73
  SeAg_B3933 [ACH51298.1]
GT83
  SeAg_B2437 [ACH48870.1]
GT119
  SeAg_B0144 (FtsW) [ACH49287.1]
  SeAg_B0681 (MrdB) [ACH50130.1]
GT120
  retaining undecaprenyl-diphospho-oligosaccharyl transferase (ECA polymerase; WzyE) [ACH50550.1]
GT121
  SeAg_B3931 [ACH52949.1]
GTnc
  SeAg_B4401 [ACH50182.1]
CE8
  SeAg_B0822 [ACH49125.1]
CE9
  SeAg_B0730 (Naga2) [ACH51850.1]
CE11
  SeAg_B0151 (LpxC) [ACH50944.1]
CBM34+GH13
  SeAg_B0440 [ACH50611.1]
CBM48+GH13
  SeAg_B3738 (GlgX) [ACH52123.1]
  SeAg_B1605 (TreZ) [ACH49238.1]
  SeAg_B3739 (GlgB) [ACH52447.1]
  SeAg_B1607 (GlgX) [ACH52938.1]